Organism: Pantoea cypripedii. Proteins placed by automatic annotation (unreviewed entries).

Sub-pathway: GDP-alpha-D-mannose from alpha-D-mannose 1-phosphate (GTP route)
Step 1 of 1: mannose-1-phosphate guanylyltransferase (EC 2.7.7.13). Genes: HA50_21055 (A0A1X1EJQ6)
  alpha-D-mannose 1-phosphate + GTP + H(+) = GDP-alpha-D-mannose + diphosphate [RHEA:15229]

Pathway: GDP-alpha-D-mannose biosynthesis (nucleotide-sugar biosynthesis) in Pantoea cypripedii.
